A KEGG organism pathway
Organism: Drechmeria coniospora (Eukaryotes > Fungi > Ascomycetes > Sordariomycetes)
Projected from a reference pathway through KEGG orthologs, so not all of it need apply to this organism.

## Reaction sequence 1 (genes listed for only part of it)
(1) CO2 + D-Ribulose 1,5-bisphosphate => 3-Phospho-D-glycerate. Reaction R00024. No gene is listed for this step.
(2) 3-Phospho-D-glycerate => 3-Phospho-D-glyceroyl phosphate. ATP + 3-Phospho-D-glycerate <=> ADP + 3-Phospho-D-glyceroyl phosphate (R01512, EC 2.7.2.3). Catalysed by phosphoglycerate kinase: DCS_06386 (63719029).
(3) 3-Phospho-D-glyceroyl phosphate => D-Glyceraldehyde 3-phosphate. D-Glyceraldehyde 3-phosphate + Orthophosphate + NAD+ <=> 3-Phospho-D-glyceroyl phosphate + NADH + H+ (R01061, EC 1.2.1.12). Catalysed by glyceraldehyde 3-phosphate dehydrogenase (phosphorylating): DCS_07722 (63720365).
(4) D-Glyceraldehyde 3-phosphate <=> Glycerone phosphate (R01015, EC 5.3.1.1). Catalysed by triosephosphate isomerase (TIM): DCS_01277 (63713920).
(5) D-Glyceraldehyde 3-phosphate + Glycerone phosphate => D-Fructose 1,6-bisphosphate. D-Fructose 1,6-bisphosphate <=> Glycerone phosphate + D-Glyceraldehyde 3-phosphate (R01068, EC 4.1.2.13). Catalysed by fructose-bisphosphate aldolase, class II: DCS_06473 (63719116).
(6) D-Fructose 1,6-bisphosphate => D-Fructose 6-phosphate. D-Fructose 1,6-bisphosphate + H2O <=> D-Fructose 6-phosphate + Orthophosphate (R00762, EC 3.1.3.11). Catalysed by fructose-1,6-bisphosphatase I: DCS_07085 (63719728).
(7) D-Fructose 6-phosphate + D-Glyceraldehyde 3-phosphate <=> D-Erythrose 4-phosphate + D-Xylulose 5-phosphate (R01067, EC 2.2.1.1). Catalysed by transketolase: DCS_05372 (63718015).
(8) D-Erythrose 4-phosphate + Glycerone phosphate => Sedoheptulose 1,7-bisphosphate. Sedoheptulose 1,7-bisphosphate <=> Glycerone phosphate + D-Erythrose 4-phosphate (R01829, EC 4.1.2.13). Catalysed by fructose-bisphosphate aldolase, class II: DCS_06473.
(9) From the product of step 7: D-Erythrose 4-phosphate + D-Fructose 6-phosphate => Sedoheptulose 7-phosphate + D-Glyceraldehyde 3-phosphate. Sedoheptulose 7-phosphate + D-Glyceraldehyde 3-phosphate <=> D-Erythrose 4-phosphate + D-Fructose 6-phosphate (R08575, EC 2.2.1.2). Catalysed by transaldolase: DCS_04888 (63717531).
(10) From the product of step 8: Sedoheptulose 1,7-bisphosphate => Sedoheptulose 7-phosphate. Reaction R01845. No gene is listed for this step.
(11) Sedoheptulose 7-phosphate + D-Glyceraldehyde 3-phosphate <=> D-Ribose 5-phosphate + D-Xylulose 5-phosphate (R01641, EC 2.2.1.1). Catalysed by transketolase: DCS_05372.
(12) D-Ribose 5-phosphate <=> D-Ribulose 5-phosphate (R01056, EC 5.3.1.6). Catalysed by ribose 5-phosphate isomerase A: DCS_07835 (63720478).
(13) From the product of step 11: D-Xylulose 5-phosphate => D-Ribulose 5-phosphate. D-Ribulose 5-phosphate <=> D-Xylulose 5-phosphate (R01529, EC 5.1.3.1). Catalysed by ribulose-phosphate 3-epimerase: DCS_05597 (63718240).
(14) D-Ribulose 5-phosphate => D-Ribulose 1,5-bisphosphate. Reaction R01523. No gene is listed for this step.

## Reaction sequence 2 (genes listed for only part of it)
(1) Phosphoenolpyruvate => Oxaloacetate. Reaction R00345. No gene is listed for this step.
(2) Oxaloacetate <=> L-Aspartate. L-Aspartate + 2-Oxoglutarate <=> Oxaloacetate + L-Glutamate (R00355, EC 2.6.1.1). Catalysed by aspartate aminotransferase, cytoplasmic: DCS_00459 (63713102), DCS_02450 (63715093); aspartate aminotransferase, mitochondrial: DCS_07851 (63720494).
(3) L-Aspartate <=> Oxaloacetate. Reaction R00355 (DCS_00459, DCS_02450, DCS_07851), as in step 2 of reaction sequence 2.
(4) Oxaloacetate => Phosphoenolpyruvate. ATP + Oxaloacetate <=> ADP + Phosphoenolpyruvate + CO2 (R00341, EC 4.1.1.49). Catalysed by phosphoenolpyruvate carboxykinase (ATP): DCS_07133 (63719776).

## Further reactions
* Oxaloacetate => (S)-Malate. (S)-Malate + NAD+ <=> Oxaloacetate + NADH + H+ (R00342, EC 1.1.1.37). Catalysed by malate dehydrogenase: DCS_03030 (63715673), DCS_05394 (63718037).
* Pyruvate <=> L-Alanine. L-Alanine + 2-Oxoglutarate <=> Pyruvate + L-Glutamate (R00258, EC 2.6.1.2). Catalysed by alanine transaminase: DCS_06870 (63719513).
* (S)-Malate <=> Pyruvate + CO2. (S)-Malate + NADP+ <=> Pyruvate + CO2 + NADPH + H+ (R00216, EC 1.1.1.40). Catalysed by malate dehydrogenase (oxaloacetate-decarboxylating)(NADP+): DCS_05745 (63718388).

The pathway described above: Carbon fixation in photosynthetic organisms - Drechmeria coniospora
KEGG pathway dcon00710
Class: Metabolism > Energy metabolism
